Cucsa.101370 targets (part 2 of 2)
Cucumis sativus, PlantRegMap

Method: promoter scan with the factor's binding motif, no further support

Genes with the motif in their promoter, continued:
Cucsa.350830, Cucsa.167170, Cucsa.157150, Cucsa.054120, Cucsa.323250, Cucsa.149490, Cucsa.079810, Cucsa.388470, Cucsa.103320, Cucsa.305380, Cucsa.125060, Cucsa.392050, Cucsa.356300, Cucsa.147780, Cucsa.089490, Cucsa.310870, Cucsa.176180, Cucsa.043300, Cucsa.366400, Cucsa.281110, Cucsa.176880, Cucsa.106550, Cucsa.165160, Cucsa.058020, Cucsa.302160,
Cucsa.175810, Cucsa.307540, Cucsa.282930, Cucsa.259220, Cucsa.241070, Cucsa.047820, Cucsa.109870, Cucsa.134490, Cucsa.285450, Cucsa.165210, Cucsa.291710, Cucsa.116760, Cucsa.205720, Cucsa.161010, Cucsa.100470, Cucsa.059120, Cucsa.209350, Cucsa.014020, Cucsa.108580, Cucsa.044670, Cucsa.117900, Cucsa.092110, Cucsa.031210, Cucsa.273260, Cucsa.149900,
Cucsa.177190, Cucsa.088140, Cucsa.254320, Cucsa.109660, Cucsa.372780, Cucsa.283440, Cucsa.200140, Cucsa.202580, Cucsa.213120, Cucsa.073370, Cucsa.220150, Cucsa.391760, Cucsa.164000, Cucsa.044630, Cucsa.096820, Cucsa.105880, Cucsa.030390, Cucsa.221820, Cucsa.326060, Cucsa.349590, Cucsa.370340, Cucsa.365850, Cucsa.075810, Cucsa.328000, Cucsa.149600,
Cucsa.174470, Cucsa.148280, Cucsa.253310, Cucsa.382210, Cucsa.234180, Cucsa.249990, Cucsa.091850, Cucsa.240730, Cucsa.157930, Cucsa.047600, Cucsa.084920, Cucsa.040350, Cucsa.393860, Cucsa.160710, Cucsa.395320, Cucsa.366420, Cucsa.098270, Cucsa.099120, Cucsa.242220, Cucsa.257580, Cucsa.096910, Cucsa.311740, Cucsa.219350, Cucsa.320640, Cucsa.096800,
Cucsa.308480, Cucsa.308170, Cucsa.174620, Cucsa.271220, Cucsa.083650, Cucsa.103350, Cucsa.054230, Cucsa.198190, Cucsa.104970, Cucsa.101790, Cucsa.140740, Cucsa.299700, Cucsa.029510, Cucsa.138670, Cucsa.157370, Cucsa.166330, Cucsa.200380, Cucsa.334190, Cucsa.197630, Cucsa.379890, Cucsa.160490, Cucsa.091550, Cucsa.312170, Cucsa.320370, Cucsa.277340,
Cucsa.211600, Cucsa.332480, Cucsa.386810, Cucsa.090100, Cucsa.042660, Cucsa.142760, Cucsa.374670, Cucsa.348930, Cucsa.325870, Cucsa.156880, Cucsa.198490, Cucsa.248580, Cucsa.031500, Cucsa.087470, Cucsa.207250, Cucsa.129200, Cucsa.225470, Cucsa.179820, Cucsa.355650, Cucsa.027410, Cucsa.375290, Cucsa.342330, Cucsa.322810, Cucsa.069210, Cucsa.143000,
Cucsa.199030, Cucsa.119100, Cucsa.049930, Cucsa.100830, Cucsa.184340, Cucsa.363490, Cucsa.366450, Cucsa.175520, Cucsa.193660, Cucsa.349190, Cucsa.124840, Cucsa.159110, Cucsa.357590, Cucsa.374690, Cucsa.131870, Cucsa.160020, Cucsa.352870, Cucsa.251690, Cucsa.238490, Cucsa.334570, Cucsa.182130, Cucsa.368560, Cucsa.174750, Cucsa.046120, Cucsa.046260,
Cucsa.192280, Cucsa.263520, Cucsa.050540, Cucsa.295060, Cucsa.107960, Cucsa.092450, Cucsa.116520, Cucsa.124290, Cucsa.119980, Cucsa.116210, Cucsa.057830, Cucsa.192370, Cucsa.121520, Cucsa.118680, Cucsa.109540, Cucsa.219140, Cucsa.313140, Cucsa.043690, Cucsa.197430, Cucsa.111800, Cucsa.079240, Cucsa.168290, Cucsa.286170, Cucsa.359030, Cucsa.397270,
Cucsa.099290, Cucsa.335500, Cucsa.048810, Cucsa.102620, Cucsa.162100, Cucsa.098250, Cucsa.125980, Cucsa.069380, Cucsa.301790, Cucsa.160520, Cucsa.096510, Cucsa.317690, Cucsa.373430, Cucsa.089050, Cucsa.098140, Cucsa.286270, Cucsa.337090, Cucsa.258240, Cucsa.246980, Cucsa.127070, Cucsa.142490, Cucsa.202290, Cucsa.265900, Cucsa.308040, Cucsa.032400,
Cucsa.032250, Cucsa.075730, Cucsa.165060, Cucsa.071060, Cucsa.356230, Cucsa.307780, Cucsa.044090, Cucsa.319420, Cucsa.122010, Cucsa.244330, Cucsa.175420, Cucsa.162470, Cucsa.094920, Cucsa.388430, Cucsa.280900, Cucsa.313220, Cucsa.100480, Cucsa.268950, Cucsa.045950, Cucsa.099760, Cucsa.234110, Cucsa.320430, Cucsa.256350, Cucsa.320380, Cucsa.360020,
Cucsa.089360, Cucsa.258070, Cucsa.160760, Cucsa.159690, Cucsa.232600, Cucsa.005430, Cucsa.158140, Cucsa.322250, Cucsa.280520, Cucsa.245820, Cucsa.310840, Cucsa.127040, Cucsa.198840, Cucsa.163300, Cucsa.058810, Cucsa.372760, Cucsa.321880, Cucsa.339380, Cucsa.251480, Cucsa.327680, Cucsa.155260, Cucsa.092410, Cucsa.205370, Cucsa.228240, Cucsa.377330,
Cucsa.029910, Cucsa.385650, Cucsa.130380, Cucsa.153050, Cucsa.104330, Cucsa.099200, Cucsa.141830, Cucsa.250450, Cucsa.128080, Cucsa.066190, Cucsa.018110, Cucsa.232340, Cucsa.328060, Cucsa.194260, Cucsa.312250, Cucsa.147920, Cucsa.123510, Cucsa.011960, Cucsa.155300, Cucsa.122890, Cucsa.335470, Cucsa.084710, Cucsa.091080, Cucsa.163090, Cucsa.254110,
Cucsa.234150, Cucsa.078410, Cucsa.212650, Cucsa.282070, Cucsa.377800, Cucsa.158550, Cucsa.285090, Cucsa.092760, Cucsa.385620, Cucsa.382140, Cucsa.147710, Cucsa.123460, Cucsa.378800, Cucsa.043330, Cucsa.075580, Cucsa.342020, Cucsa.175650, Cucsa.116100, Cucsa.251650, Cucsa.141840, Cucsa.041520, Cucsa.285260, Cucsa.237720, Cucsa.339360, Cucsa.349290,
Cucsa.353250, Cucsa.303430, Cucsa.079100, Cucsa.122410, Cucsa.108110, Cucsa.053520, Cucsa.280510, Cucsa.090790, Cucsa.077180, Cucsa.182180, Cucsa.394180, Cucsa.238460, Cucsa.191200, Cucsa.043550, Cucsa.049960, Cucsa.339580, Cucsa.053440, Cucsa.236070, Cucsa.309010, Cucsa.370390, Cucsa.259410, Cucsa.226870, Cucsa.377360, Cucsa.378880, Cucsa.234120,
Cucsa.096090, Cucsa.310830, Cucsa.198180, Cucsa.089460, Cucsa.192640, Cucsa.050040, Cucsa.069440, Cucsa.095820, Cucsa.284420, Cucsa.364600, Cucsa.367020, Cucsa.108520, Cucsa.114810, Cucsa.186410, Cucsa.205340, Cucsa.043920, Cucsa.228330, Cucsa.116270, Cucsa.078420, Cucsa.397880, Cucsa.154520, Cucsa.033640, Cucsa.311560, Cucsa.077000, Cucsa.367270,
Cucsa.031390, Cucsa.046130, Cucsa.367150, Cucsa.082230, Cucsa.325860, Cucsa.097860, Cucsa.360480, Cucsa.078770, Cucsa.239840, Cucsa.104600, Cucsa.104960, Cucsa.322530, Cucsa.132880, Cucsa.126480, Cucsa.264100, Cucsa.143890, Cucsa.166140, Cucsa.185780, Cucsa.311370, Cucsa.175550, Cucsa.105210, Cucsa.032500, Cucsa.104190, Cucsa.086900, Cucsa.340000,
Cucsa.296050, Cucsa.059610, Cucsa.265910, Cucsa.116640, Cucsa.135840, Cucsa.159800, Cucsa.132890, Cucsa.167090, Cucsa.327640, Cucsa.257810, Cucsa.311290, Cucsa.044990, Cucsa.130450, Cucsa.135890, Cucsa.341970, Cucsa.147580, Cucsa.338130, Cucsa.223220, Cucsa.148350, Cucsa.358620, Cucsa.322480, Cucsa.211400, Cucsa.157360, Cucsa.252830, Cucsa.121080,
Cucsa.012910, Cucsa.285350, Cucsa.277350, Cucsa.011490, Cucsa.141700, Cucsa.003910, Cucsa.215730, Cucsa.320660, Cucsa.300630, Cucsa.088590, Cucsa.127460, Cucsa.340920, Cucsa.176110, Cucsa.102010, Cucsa.161160, Cucsa.061570, Cucsa.121740, Cucsa.160720, Cucsa.125040, Cucsa.117360, Cucsa.075420, Cucsa.143160, Cucsa.043770, Cucsa.118230, Cucsa.005050,
Cucsa.195130, Cucsa.360410, Cucsa.201150, Cucsa.241590, Cucsa.350680, Cucsa.136670, Cucsa.126670, Cucsa.308150, Cucsa.133150, Cucsa.121130, Cucsa.318530, Cucsa.105780, Cucsa.124050, Cucsa.046580, Cucsa.083710, Cucsa.192220, Cucsa.197210, Cucsa.102960, Cucsa.397990, Cucsa.012030, Cucsa.228210, Cucsa.088290, Cucsa.146610, Cucsa.029450, Cucsa.291580,
Cucsa.014060, Cucsa.051080, Cucsa.185330, Cucsa.127530, Cucsa.249960, Cucsa.122710, Cucsa.124100, Cucsa.054190, Cucsa.256470, Cucsa.077480, Cucsa.285530, Cucsa.256290, Cucsa.163610, Cucsa.327880, Cucsa.066010, Cucsa.373350, Cucsa.348540, Cucsa.061730, Cucsa.044490, Cucsa.046990, Cucsa.205230, Cucsa.271160, Cucsa.304170, Cucsa.202210, Cucsa.232720,
Cucsa.260910, Cucsa.212380, Cucsa.133600, Cucsa.132600, Cucsa.254970, Cucsa.106520, Cucsa.240880, Cucsa.254590, Cucsa.117910, Cucsa.339960, Cucsa.131890, Cucsa.247000, Cucsa.366490, Cucsa.076370, Cucsa.272270, Cucsa.227400, Cucsa.255680, Cucsa.178180, Cucsa.012050, Cucsa.308900, Cucsa.368590, Cucsa.256250, Cucsa.136220, Cucsa.158870, Cucsa.312010,
Cucsa.323170, Cucsa.306850, Cucsa.393890, Cucsa.172410, Cucsa.014700, Cucsa.342120, Cucsa.008080, Cucsa.084840, Cucsa.205550, Cucsa.123950, Cucsa.134680, Cucsa.223420, Cucsa.198740, Cucsa.205090, Cucsa.079010, Cucsa.193250, Cucsa.198560, Cucsa.099690, Cucsa.178390, Cucsa.114270, Cucsa.149800, Cucsa.139110, Cucsa.149580, Cucsa.148330, Cucsa.242010,
Cucsa.244430, Cucsa.263500, Cucsa.114350, Cucsa.104450, Cucsa.385730, Cucsa.136810, Cucsa.116360, Cucsa.362380, Cucsa.200050, Cucsa.396050, Cucsa.312780, Cucsa.259820, Cucsa.118880, Cucsa.109420, Cucsa.029950, Cucsa.069480, Cucsa.002970, Cucsa.253910, Cucsa.306830, Cucsa.155950, Cucsa.025220, Cucsa.370610, Cucsa.095780, Cucsa.044930, Cucsa.327400,
Cucsa.151820, Cucsa.193860, Cucsa.319480, Cucsa.277200, Cucsa.043290, Cucsa.219030, Cucsa.213350, Cucsa.326080, Cucsa.341380, Cucsa.272250, Cucsa.074810, Cucsa.079120, Cucsa.176320, Cucsa.137440, Cucsa.136770, Cucsa.391500, Cucsa.043100, Cucsa.341130, Cucsa.374680, Cucsa.200260, Cucsa.198150, Cucsa.023720, Cucsa.133430, Cucsa.364950, Cucsa.219970,
Cucsa.234050, Cucsa.089530, Cucsa.139080, Cucsa.310890, Cucsa.288880, Cucsa.392180, Cucsa.048110, Cucsa.174120, Cucsa.254380, Cucsa.250490, Cucsa.116990, Cucsa.010980, Cucsa.308460, Cucsa.212700, Cucsa.359750, Cucsa.019330, Cucsa.280450, Cucsa.166080, Cucsa.357500, Cucsa.144110, Cucsa.353090, Cucsa.318900, Cucsa.178800, Cucsa.075710, Cucsa.185130,
Cucsa.151320, Cucsa.091370, Cucsa.395890, Cucsa.352970, Cucsa.218780, Cucsa.105930, Cucsa.114900, Cucsa.132470, Cucsa.132280, Cucsa.261770, Cucsa.042820, Cucsa.307240, Cucsa.192490, Cucsa.238210, Cucsa.308430, Cucsa.057870, Cucsa.327920, Cucsa.249860, Cucsa.130520, Cucsa.083250, Cucsa.124500, Cucsa.361400, Cucsa.130560, Cucsa.107110, Cucsa.232300,
Cucsa.100350, Cucsa.009270, Cucsa.095120, Cucsa.338120, Cucsa.278970, Cucsa.198450, Cucsa.194400, Cucsa.383350, Cucsa.066940, Cucsa.280590, Cucsa.178130, Cucsa.139050, Cucsa.198910, Cucsa.034380, Cucsa.185490, Cucsa.358660, Cucsa.088630, Cucsa.066060, Cucsa.051710, Cucsa.031560, Cucsa.259660, Cucsa.325880, Cucsa.175290, Cucsa.175460, Cucsa.239180,
Cucsa.197940, Cucsa.308160, Cucsa.256420, Cucsa.115610, Cucsa.239620, Cucsa.100270, Cucsa.147860, Cucsa.053940, Cucsa.143480, Cucsa.248980, Cucsa.282100, Cucsa.252970, Cucsa.283190, Cucsa.338980, Cucsa.136480, Cucsa.394080, Cucsa.329680, Cucsa.069370, Cucsa.077210, Cucsa.130370, Cucsa.282990, Cucsa.172250, Cucsa.282840, Cucsa.311880, Cucsa.386830,
Cucsa.157200, Cucsa.119410, Cucsa.257610, Cucsa.053650, Cucsa.252100, Cucsa.147850, Cucsa.077430, Cucsa.385240, Cucsa.150070, Cucsa.255560, Cucsa.121750, Cucsa.356030, Cucsa.159820, Cucsa.253340, Cucsa.299650, Cucsa.016480, Cucsa.180500, Cucsa.218790, Cucsa.254050, Cucsa.010610, Cucsa.308530, Cucsa.299640, Cucsa.008880, Cucsa.163790, Cucsa.166730,
Cucsa.044310, Cucsa.101490, Cucsa.257970, Cucsa.149810, Cucsa.257180, Cucsa.330080, Cucsa.392000, Cucsa.256710, Cucsa.042140, Cucsa.219960, Cucsa.174380, Cucsa.060540, Cucsa.342890, Cucsa.010970, Cucsa.094640, Cucsa.283060, Cucsa.302480, Cucsa.337840, Cucsa.245750, Cucsa.111170, Cucsa.005200, Cucsa.079590, Cucsa.096450, Cucsa.150010, Cucsa.263990,
Cucsa.378400, Cucsa.032340, Cucsa.178300, Cucsa.180690, Cucsa.088180, Cucsa.193060, Cucsa.135650, Cucsa.240580, Cucsa.380590, Cucsa.157430, Cucsa.193870, Cucsa.362460, Cucsa.187210, Cucsa.165200, Cucsa.033860, Cucsa.045060, Cucsa.136640, Cucsa.365680, Cucsa.379950, Cucsa.273570, Cucsa.012480, Cucsa.220230, Cucsa.339550.1, Cucsa.337370, Cucsa.094140,
Cucsa.073770, Cucsa.397290, Cucsa.291790, Cucsa.205040, Cucsa.144150, Cucsa.055890, Cucsa.321960, Cucsa.048830, Cucsa.207630, Cucsa.302290, Cucsa.248430, Cucsa.189330, Cucsa.125420, Cucsa.218310, Cucsa.255840, Cucsa.282690, Cucsa.135770, Cucsa.329460, Cucsa.313660, Cucsa.115630, Cucsa.129450, Cucsa.303040, Cucsa.258020, Cucsa.337860, Cucsa.265840,
Cucsa.178900, Cucsa.056580, Cucsa.300060, Cucsa.240970, Cucsa.115670, Cucsa.147720, Cucsa.173580, Cucsa.362930, Cucsa.250290, Cucsa.254060, Cucsa.283620, Cucsa.105580, Cucsa.395210, Cucsa.114190, Cucsa.102430, Cucsa.336000, Cucsa.248890, Cucsa.339110, Cucsa.395680, Cucsa.313910, Cucsa.236910, Cucsa.124980, Cucsa.286360, Cucsa.205500, Cucsa.394390,
Cucsa.058440, Cucsa.265990, Cucsa.303260, Cucsa.012060, Cucsa.041500, Cucsa.107280, Cucsa.349250, Cucsa.340410, Cucsa.099590, Cucsa.260940, Cucsa.257590, Cucsa.069730, Cucsa.283510, Cucsa.116130, Cucsa.257430, Cucsa.299450, Cucsa.121820, Cucsa.119540, Cucsa.316100, Cucsa.175780, Cucsa.339000, Cucsa.302330, Cucsa.130030, Cucsa.022950, Cucsa.083940,
Cucsa.253550, Cucsa.201360, Cucsa.180120, Cucsa.131240, Cucsa.275710, Cucsa.139450, Cucsa.273540, Cucsa.181920, Cucsa.366600, Cucsa.005110, Cucsa.172080, Cucsa.156070, Cucsa.048670, Cucsa.198200, Cucsa.114160, Cucsa.120930, Cucsa.298420, Cucsa.005370, Cucsa.132730, Cucsa.045030, Cucsa.241130, Cucsa.291520, Cucsa.034580, Cucsa.205120, Cucsa.151770,
Cucsa.101390, Cucsa.306900, Cucsa.048450, Cucsa.026480, Cucsa.207390, Cucsa.353210, Cucsa.200060, Cucsa.321750, Cucsa.050250, Cucsa.205470, Cucsa.362140, Cucsa.096670, Cucsa.240640, Cucsa.386850, Cucsa.205200, Cucsa.073080, Cucsa.079450, Cucsa.043090, Cucsa.092400, Cucsa.098780, Cucsa.395750, Cucsa.311600, Cucsa.059360, Cucsa.076070, Cucsa.109850,
Cucsa.032670, Cucsa.368530, Cucsa.059080, Cucsa.213560, Cucsa.055910, Cucsa.397300, Cucsa.206810, Cucsa.214060, Cucsa.153130, Cucsa.121580, Cucsa.207400, Cucsa.178750, Cucsa.259380, Cucsa.213650, Cucsa.051120, Cucsa.088710, Cucsa.066910, Cucsa.364140, Cucsa.256980, Cucsa.212660, Cucsa.325790, Cucsa.109130, Cucsa.091540, Cucsa.271330, Cucsa.272320,
Cucsa.232430, Cucsa.360900, Cucsa.160200, Cucsa.248080, Cucsa.136570, Cucsa.250510, Cucsa.195190, Cucsa.053340, Cucsa.239720, Cucsa.202590, Cucsa.118280, Cucsa.143860, Cucsa.090130, Cucsa.352450, Cucsa.083320, Cucsa.132480, Cucsa.109200, Cucsa.253200, Cucsa.032770, Cucsa.076410, Cucsa.142500, Cucsa.340070, Cucsa.133510, Cucsa.318750, Cucsa.356650,
Cucsa.099780, Cucsa.217770, Cucsa.185440, Cucsa.096850, Cucsa.112410, Cucsa.280770, Cucsa.024040, Cucsa.133360, Cucsa.205180, Cucsa.124340, Cucsa.307200, Cucsa.053470, Cucsa.095260, Cucsa.104200, Cucsa.128230, Cucsa.147040, Cucsa.076480, Cucsa.355940, Cucsa.367220, Cucsa.170720, Cucsa.046430, Cucsa.042210, Cucsa.304190, Cucsa.213590, Cucsa.201860,
Cucsa.228020, Cucsa.205590, Cucsa.313840, Cucsa.126320, Cucsa.046290, Cucsa.166150, Cucsa.112920, Cucsa.157920, Cucsa.085260, Cucsa.378480, Cucsa.355580, Cucsa.308520, Cucsa.360770, Cucsa.253240, Cucsa.257460, Cucsa.153360, Cucsa.095110, Cucsa.256880, Cucsa.137490, Cucsa.383510, Cucsa.321090, Cucsa.124120, Cucsa.275700, Cucsa.113080, Cucsa.327870,
Cucsa.242170, Cucsa.058730, Cucsa.259980, Cucsa.161640, Cucsa.257990, Cucsa.251290, Cucsa.333870, Cucsa.272210, Cucsa.355670, Cucsa.134600, Cucsa.136350, Cucsa.357510, Cucsa.299790, Cucsa.042460, Cucsa.134790, Cucsa.318700, Cucsa.247770, Cucsa.121180, Cucsa.219150, Cucsa.236990, Cucsa.123710, Cucsa.195790, Cucsa.368920, Cucsa.121610, Cucsa.252820,
Cucsa.357280, Cucsa.282740, Cucsa.087590, Cucsa.391750, Cucsa.332730, Cucsa.075610, Cucsa.119040, Cucsa.303580, Cucsa.174650, Cucsa.113480, Cucsa.300030, Cucsa.090850, Cucsa.030590, Cucsa.174580, Cucsa.257790, Cucsa.382010, Cucsa.083180, Cucsa.012080, Cucsa.254790, Cucsa.241730, Cucsa.060630, Cucsa.101000, Cucsa.096990, Cucsa.304100, Cucsa.116940,
Cucsa.232610, Cucsa.398770, Cucsa.149980, Cucsa.038810, Cucsa.020790, Cucsa.194070, Cucsa.340630, Cucsa.370810, Cucsa.161700, Cucsa.065670, Cucsa.193920, Cucsa.395560, Cucsa.083870, Cucsa.379750, Cucsa.101280, Cucsa.123530, Cucsa.127930, Cucsa.234390, Cucsa.258900, Cucsa.398210, Cucsa.199080, Cucsa.327150, Cucsa.032920, Cucsa.153300, Cucsa.027620,
Cucsa.117760, Cucsa.119810, Cucsa.102710, Cucsa.242130, Cucsa.200440, Cucsa.114210, Cucsa.103410, Cucsa.197460, Cucsa.043370, Cucsa.130650, Cucsa.126300, Cucsa.219890, Cucsa.096810, Cucsa.083810, Cucsa.119700, Cucsa.285080, Cucsa.034400, Cucsa.097090, Cucsa.112150, Cucsa.259290, Cucsa.350990, Cucsa.374310, Cucsa.109340, Cucsa.077470, Cucsa.272230,
Cucsa.144000, Cucsa.338390, Cucsa.365620, Cucsa.139460, Cucsa.241860, Cucsa.225270, Cucsa.302070, Cucsa.130310, Cucsa.134540, Cucsa.391890, Cucsa.103540, Cucsa.360550, Cucsa.295030, Cucsa.367050, Cucsa.118420, Cucsa.385310, Cucsa.007170, Cucsa.050260, Cucsa.067550, Cucsa.254910, Cucsa.101480, Cucsa.077600, Cucsa.366550, Cucsa.258740, Cucsa.252880,
Cucsa.113470, Cucsa.094940, Cucsa.348560, Cucsa.160610, Cucsa.395180, Cucsa.256340, Cucsa.078170, Cucsa.011210, Cucsa.092160, Cucsa.097040, Cucsa.209370, Cucsa.038860, Cucsa.129630, Cucsa.011970, Cucsa.094490, Cucsa.285220, Cucsa.161600, Cucsa.133630, Cucsa.153490, Cucsa.326640, Cucsa.258650, Cucsa.345750, Cucsa.364480, Cucsa.097100, Cucsa.310780,
Cucsa.002960, Cucsa.050820, Cucsa.031720, Cucsa.258130, Cucsa.163640, Cucsa.301860, Cucsa.397320, Cucsa.175840, Cucsa.286340, Cucsa.085240, Cucsa.139400, Cucsa.396020, Cucsa.095070, Cucsa.280810, Cucsa.169980, Cucsa.011890, Cucsa.133660, Cucsa.379840, Cucsa.181760, Cucsa.395710, Cucsa.066170, Cucsa.160080, Cucsa.044200, Cucsa.069790, Cucsa.370500,
Cucsa.273470, Cucsa.383760, Cucsa.374220, Cucsa.370350, Cucsa.245670, Cucsa.148760, Cucsa.178830, Cucsa.218430, Cucsa.165130, Cucsa.179990, Cucsa.392030, Cucsa.332050, Cucsa.047800, Cucsa.203600, Cucsa.116630, Cucsa.084650, Cucsa.277310, Cucsa.158050, Cucsa.002680, Cucsa.255780, Cucsa.311670, Cucsa.109570, Cucsa.254040, Cucsa.240890, Cucsa.257250,
Cucsa.105650, Cucsa.108020, Cucsa.089110, Cucsa.328850, Cucsa.386820, Cucsa.226470, Cucsa.129570, Cucsa.259860, Cucsa.047490, Cucsa.299780, Cucsa.169260, Cucsa.198410, Cucsa.136700, Cucsa.142680, Cucsa.067880, Cucsa.029400, Cucsa.130830, Cucsa.295050, Cucsa.111790, Cucsa.377950, Cucsa.098210, Cucsa.120320, Cucsa.148180, Cucsa.322380, Cucsa.325900,
Cucsa.096010, Cucsa.249950, Cucsa.105750, Cucsa.126830, Cucsa.086170, Cucsa.058950, Cucsa.089780, Cucsa.036190, Cucsa.119500, Cucsa.196510, Cucsa.232700, Cucsa.286770, Cucsa.132830, Cucsa.280420, Cucsa.108600, Cucsa.106480, Cucsa.114620, Cucsa.303410, Cucsa.019640, Cucsa.320400, Cucsa.062030, Cucsa.116280, Cucsa.086750, Cucsa.125000, Cucsa.060530,
Cucsa.359620, Cucsa.230790, Cucsa.138740, Cucsa.132270, Cucsa.281470, Cucsa.338200, Cucsa.242730, Cucsa.361610, Cucsa.310460, Cucsa.339950, Cucsa.091400, Cucsa.117820, Cucsa.114930, Cucsa.339730, Cucsa.043130, Cucsa.392070, Cucsa.321120, Cucsa.282010, Cucsa.176380, Cucsa.302440, Cucsa.142400, Cucsa.318870, Cucsa.360380, Cucsa.205310, Cucsa.169610,
Cucsa.155960, Cucsa.340770, Cucsa.011310, Cucsa.386710, Cucsa.054540, Cucsa.283390, Cucsa.164290, Cucsa.280500, Cucsa.115480, Cucsa.149940, Cucsa.327780, Cucsa.103580, Cucsa.099710, Cucsa.239470, Cucsa.122820, Cucsa.087940, Cucsa.095630, Cucsa.358600, Cucsa.205240, Cucsa.301090, Cucsa.312570, Cucsa.202180, Cucsa.162080, Cucsa.322040, Cucsa.014000,
Cucsa.086910, Cucsa.003200, Cucsa.160600, Cucsa.101880, Cucsa.024120, Cucsa.103040, Cucsa.078640, Cucsa.253100, Cucsa.145320, Cucsa.358960, Cucsa.093840, Cucsa.149660, Cucsa.350800, Cucsa.172220, Cucsa.119670, Cucsa.046470, Cucsa.075790, Cucsa.356430, Cucsa.338640, Cucsa.397210, Cucsa.255930, Cucsa.050020, Cucsa.398290, Cucsa.175630
